Receptor: PLXNC1
Organism: Pan troglodytes

Ligands in cell-cell communication lists:
1. SEMA7A: listed by ConnectomeDB2025; inferred from the human pair; PMID 10520995